One subsystem of AGORA2 Selenomonas infelix ATCC 43532, a genome-scale metabolic model of Selenomonas infelix ATCC 43532, version 2.01: 110 reactions and 8 genes.

1. enoyl-[acyl-carrier-protein] reductase (NADH) (n-C10:0), EC 1.3.1.9
   H+ + NADH + trans-Dec-2-enoyl-[acyl-carrier protein] => Decanoyl-ACP (n-C10:0ACP) + NAD+  (cytosol)
   Genes: HMPREF9334_RS03350

2. 3-oxoacyl-[acyl-carrier-protein] synthase (n-C12:0), EC 2.3.1.41
   Decanoyl-ACP (n-C10:0ACP) + H+ + Malonyl-[acyl-carrier protein] => 3-Oxododecanoyl-[acyl-carrier protein] + acyl carrier protein + CO2  (cytosol)
   Genes: HMPREF9334_RS05940 and HMPREF9334_RS05910

3. 3-oxoacyl-[acyl-carrier-protein] reductase (n-C12:0), EC 1.1.1.100
   3-Oxododecanoyl-[acyl-carrier protein] + H+ + NADPH <=> (R)-3-Hydroxydodecanoyl-[acyl-carrier protein] + NADP+  (cytosol)
   Genes: HMPREF9334_RS10745 or HMPREF9334_RS08260 or HMPREF9334_RS05925

4. Fatty-acyl-ACP synthase (n-C14:0ACP), reversed
   acyl carrier protein + CO2 + H2O + Myristoyl-ACP (n-C14:0ACP) + 2 NADP+ => Dodecanoyl-ACP (n-C12:0ACP) + 3 H+ + Malonyl-[acyl-carrier protein] + 2 NADPH  (cytosol)

5. 3-oxoacyl-[acyl-carrier-protein] synthase (n-C14:0), EC 2.3.1.41
   Dodecanoyl-ACP (n-C12:0ACP) + H+ + Malonyl-[acyl-carrier protein] => 3-Oxotetradecanoyl-[acyl-carrier protein] + acyl carrier protein + CO2  (cytosol)
   Genes: HMPREF9334_RS05940 and HMPREF9334_RS05910

6. 3-oxoacyl-[acyl-carrier-protein] reductase (n-C14:0), EC 1.1.1.100
   3-Oxotetradecanoyl-[acyl-carrier protein] + H+ + NADPH <=> (R)-3-Hydroxytetradecanoyl-[acyl-carrier protein] + NADP+  (cytosol)
   Genes: HMPREF9334_RS05925 or HMPREF9334_RS10745 or HMPREF9334_RS08260

7. 3-oxoacyl-[acyl-carrier-protein] synthase (n-C10:0), EC 2.3.1.41
   H+ + Malonyl-[acyl-carrier protein] + Octanoyl-ACP (n-C8:0ACP) => 3-Oxodecanoyl-[acyl-carrier protein] + acyl carrier protein + CO2  (cytosol)
   Genes: HMPREF9334_RS05910 and HMPREF9334_RS05940

8. 3-oxoacyl-[acyl-carrier-protein] reductase (n-C10:0), EC 1.1.1.100
   3-Oxodecanoyl-[acyl-carrier protein] + H+ + NADPH <=> (R)-3-Hydroxydecanoyl-[acyl-carrier protein] + NADP+  (cytosol)
   Genes: HMPREF9334_RS05925 or HMPREF9334_RS10745 or HMPREF9334_RS08260

9. 10-methyl-undecanoyl-ACPmalonyl-[acyl-carrier-protein] C-acyltransferase (decarboxylating), EC 2.3.1.41
   10-methyl-undecanoyl-ACP + H+ + Malonyl-[acyl-carrier protein] => 12-methyl-3-oxo-tridecanoyl-ACP + acyl carrier protein + CO2  (cytosol)
   Genes: HMPREF9334_RS05910 and HMPREF9334_RS05940

10. 12-methyl-3-oxo-tridecanoyl-ACPNADP+ oxidoreductase, EC 1.1.1.100
   12-methyl-3-oxo-tridecanoyl-ACP + H+ + NADPH <=> 12-methyl-3-hydroxy-tridecanoyl-ACP + NADP+  (cytosol)
   Genes: HMPREF9334_RS10745 or HMPREF9334_RS08260 or HMPREF9334_RS05925

11. 10-methyl-dodecanoyl-ACPmalonyl-[acyl-carrier-protein] C-acyltransferase (decarboxylating), EC 2.3.1.41
   10-methyl-dodecanoyl-ACP + H+ + Malonyl-[acyl-carrier protein] => 12-methyl-3-oxo-tetra-decanoyl-ACP + acyl carrier protein + CO2  (cytosol)
   Genes: HMPREF9334_RS05910 and HMPREF9334_RS05940

12. 12-methyl-3-oxo-tetra-decanoyl-ACPNADP+ oxidoreductase, EC 1.1.1.100
   12-methyl-3-oxo-tetra-decanoyl-ACP + H+ + NADPH <=> 12-methyl-3-hydroxy-tetra-decanoyl-ACP + NADP+  (cytosol)
   Genes: HMPREF9334_RS05925 or HMPREF9334_RS08260 or HMPREF9334_RS10745

13. 12-methyl-3-hydroxy-tetra-decanoyl-ACP hydro-lyase, EC 4.2.1.59
   12-methyl-3-hydroxy-tetra-decanoyl-ACP => 12-methyl-trans-tetra-dec-2-enoyl-ACP + H2O  (cytosol)

14. 12-methyl-trans-tetra-dec-2-enoyl-ACPNAD+ oxidoreductase (A-specific), EC 1.3.1.9
   12-methyl-trans-tetra-dec-2-enoyl-ACP + H+ + NADH => 12-methyl-tetra-decanoyl-ACP + NAD+  (cytosol)
   Genes: HMPREF9334_RS03350

15. 12-methyl-tetra-decanoyl-ACPmalonyl-[acyl-carrier-protein] C-acyltransferase (decarboxylating), EC 2.3.1.41
   12-methyl-tetra-decanoyl-ACP + H+ + Malonyl-[acyl-carrier protein] => 14-methyl-3-oxo-hexa-decanoyl-ACP + acyl carrier protein + CO2  (cytosol)
   Genes: HMPREF9334_RS05910 and HMPREF9334_RS05940

16. 14-methyl-3-oxo-hexa-decanoyl-ACPNADP+ oxidoreductase, EC 1.1.1.100
   14-methyl-3-oxo-hexa-decanoyl-ACP + H+ + NADPH <=> 14-methyl-3-hydroxy-hexa-decanoyl-ACP + NADP+  (cytosol)
   Genes: HMPREF9334_RS08260 or HMPREF9334_RS10745 or HMPREF9334_RS05925

17. 14-methyl-3-hydroxy-hexa-decanoyl-ACP hydro-lyase, EC 4.2.1.59
   14-methyl-3-hydroxy-hexa-decanoyl-ACP => 14-methyl-trans-hexa-dec-2-enoyl-ACP + H2O  (cytosol)

18. 14-methyl-trans-hexa-dec-2-enoyl-ACPNAD+ oxidoreductase (A-specific), EC 1.3.1.9
   14-methyl-trans-hexa-dec-2-enoyl-ACP + H+ + NADH => 14-methyl-hexa-decanoyl-ACP + NAD+  (cytosol)
   Genes: HMPREF9334_RS03350

19. 11-methyl-dodecanoyl-ACPmalonyl-[acyl-carrier-protein] C-acyltransferase (decarboxylating), EC 2.3.1.41
   11-methyl-dodecanoyl-ACP + H+ + Malonyl-[acyl-carrier protein] => 13-methyl-3-oxo-tetra-decanoyl-ACP + acyl carrier protein + CO2  (cytosol)
   Genes: HMPREF9334_RS05910 and HMPREF9334_RS05940

20. 13-methyl-3-oxo-tetra-decanoyl-ACPNADP+ oxidoreductase, EC 1.1.1.100
   13-methyl-3-oxo-tetra-decanoyl-ACP + H+ + NADPH <=> 13-methyl-3-hydroxy-tetra-decanoyl-ACP + NADP+  (cytosol)
   Genes: HMPREF9334_RS05925 or HMPREF9334_RS08260 or HMPREF9334_RS10745

21. 13-methyl-3-hydroxy-tetra-decanoyl-ACP hydro-lyase, EC 4.2.1.59
   13-methyl-3-hydroxy-tetra-decanoyl-ACP => 13-methyl-trans-tetra-dec-2-enoyl-ACP + H2O  (cytosol)

22. 13-methyl-trans-tetra-dec-2-enoyl-ACPNAD+ oxidoreductase (A-specific), EC 1.3.1.9
   13-methyl-trans-tetra-dec-2-enoyl-ACP + H+ + NADH => 13-methyl-tetra-decanoyl-ACP + NAD+  (cytosol)
   Genes: HMPREF9334_RS03350

23. 13-methyl-tetra-decanoyl-ACPmalonyl-[acyl-carrier-protein] C-acyltransferase (decarboxylating), EC 2.3.1.41
   13-methyl-tetra-decanoyl-ACP + H+ + Malonyl-[acyl-carrier protein] => 15-methyl-3-oxo-hexa-decanoyl-ACP + acyl carrier protein + CO2  (cytosol)
   Genes: HMPREF9334_RS05940 and HMPREF9334_RS05910

24. 15-methyl-3-oxo-hexa-decanoyl-ACPNADP+ oxidoreductase, EC 1.1.1.100
   15-methyl-3-oxo-hexa-decanoyl-ACP + H+ + NADPH <=> 15-methyl-3-hydroxy-hexa-decanoyl-ACP + NADP+  (cytosol)
   Genes: HMPREF9334_RS05925 or HMPREF9334_RS10745 or HMPREF9334_RS08260

25. 15-methyl-3-hydroxy-hexa-decanoyl-ACP hydro-lyase, EC 4.2.1.59
   15-methyl-3-hydroxy-hexa-decanoyl-ACP => 15-methyl-trans-hexa-dec-2-enoyl-ACP + H2O  (cytosol)

26. 15-methyl-trans-hexa-dec-2-enoyl-ACPNAD+ oxidoreductase (A-specific), EC 1.3.1.9
   15-methyl-trans-hexa-dec-2-enoyl-ACP + H+ + NADH => 15-methyl-hexa-decanoyl-ACP + NAD+  (cytosol)
   Genes: HMPREF9334_RS03350

27. 12-methyl-tridecanoyl-ACPmalonyl-[acyl-carrier-protein] C-acyltransferase (decarboxylating), EC 2.3.1.41
   12-methyl-tridecanoyl-ACP + H+ + Malonyl-[acyl-carrier protein] => 14-methyl-3-oxo-pentadecanoyl-ACP + acyl carrier protein + CO2  (cytosol)
   Genes: HMPREF9334_RS05910 and HMPREF9334_RS05940

28. 14-methyl-3-oxo-pentadecanoyl-ACPNADP+ oxidoreductase, EC 1.1.1.100
   14-methyl-3-oxo-pentadecanoyl-ACP + H+ + NADPH <=> 14-methyl-3-hydroxy-pentadecanoyl-ACP + NADP+  (cytosol)
   Genes: HMPREF9334_RS10745 or HMPREF9334_RS08260 or HMPREF9334_RS05925

29. 3-oxoacyl-[acyl-carrier-protein] synthase (n-C16:0), EC 2.3.1.41
   H+ + Malonyl-[acyl-carrier protein] + Myristoyl-ACP (n-C14:0ACP) => 3-Oxohexadecanoyl-[acyl-carrier protein] + acyl carrier protein + CO2  (cytosol)
   Genes: HMPREF9334_RS05910 and HMPREF9334_RS05940

30. 3-oxoacyl-[acyl-carrier-protein] reductase (n-C16:0), EC 1.1.1.100
   3-Oxohexadecanoyl-[acyl-carrier protein] + H+ + NADPH <=> R-3-hydroxypalmitoyl-[acyl-carrier protein] + NADP+  (cytosol)
   Genes: HMPREF9334_RS10745 or HMPREF9334_RS08260 or HMPREF9334_RS05925

31. 3-oxoacyl-[acyl-carrier-protein] synthase (n-C18:0), EC 2.3.1.41
   H+ + Malonyl-[acyl-carrier protein] + Palmitoyl-ACP (n-C16:0ACP) => 3-Oxooctadecanoyl-[acyl-carrier protein] + acyl carrier protein + CO2  (cytosol)
   Genes: HMPREF9334_RS05910 and HMPREF9334_RS05940

32. 3-oxoacyl-[acyl-carrier-protein] reductase (n-C18:0), EC 1.1.1.100
   3-Oxooctadecanoyl-[acyl-carrier protein] + H+ + NADPH <=> (R)-3-Hydroxyoctadecanoyl-[acyl-carrier protein] + NADP+  (cytosol)
   Genes: HMPREF9334_RS05925 or HMPREF9334_RS10745 or HMPREF9334_RS08260

33. 2-methylpropionyl-ACPmalonyl-[acyl-carrier-protein] C-acyltransferase (decarboxylating), EC 2.3.1.41
   2-methylpropionyl-ACP,isobutyryl-ACP + H+ + Malonyl-[acyl-carrier protein] => 4-methyl-3-oxo-pentanoyl-ACP + acyl carrier protein + CO2  (cytosol)
   Genes: HMPREF9334_RS05940 and HMPREF9334_RS05910

34. 4-methyl-3-oxo-pentanoyl-ACPNADP+ oxidoreductase, EC 1.1.1.100
   4-methyl-3-oxo-pentanoyl-ACP + H+ + NADPH <=> 4-methyl-3-hydroxy-pentanoyl-ACP + NADP+  (cytosol)
   Genes: HMPREF9334_RS08260 or HMPREF9334_RS10745 or HMPREF9334_RS05925

35. 3-methylbutanoyl-ACPmalonyl-[acyl-carrier-protein] C-acyltransferase (decarboxylating), EC 2.3.1.41
   3-methylbutanoyl-ACP,isovaleryl-ACP + H+ + Malonyl-[acyl-carrier protein] => 5-methyl-3-oxo-hexanoyl-ACP + acyl carrier protein + CO2  (cytosol)
   Genes: HMPREF9334_RS05910 and HMPREF9334_RS05940

36. 5-methyl-3-oxo-hexanoyl-ACPNADP+ oxidoreductase, EC 1.1.1.100
   5-methyl-3-oxo-hexanoyl-ACP + H+ + NADPH <=> 5-methyl-3-hydroxy-hexanoyl-ACP + NADP+  (cytosol)
   Genes: HMPREF9334_RS05925 or HMPREF9334_RS08260 or HMPREF9334_RS10745

37. 5-methyl-3-hydroxy-hexanoyl-ACP hydro-lyase, EC 4.2.1.59
   5-methyl-3-hydroxy-hexanoyl-ACP => 5-methyl-trans-hex-2-enoyl-ACP + H2O  (cytosol)

38. 5-methyl-trans-hex-2-enoyl-ACPNAD+ oxidoreductase (A-specific), EC 1.3.1.9
   5-methyl-trans-hex-2-enoyl-ACP + H+ + NADH => 5-methyl-hexanoyl-ACP + NAD+  (cytosol)
   Genes: HMPREF9334_RS03350

39. 5-methyl-hexanoyl-ACPmalonyl-[acyl-carrier-protein] C-acyltransferase (decarboxylating), EC 2.3.1.41
   5-methyl-hexanoyl-ACP + H+ + Malonyl-[acyl-carrier protein] => 7-methyl-3-oxo-octanoyl-ACP + acyl carrier protein + CO2  (cytosol)
   Genes: HMPREF9334_RS05940 and HMPREF9334_RS05910

40. 7-methyl-3-oxo-octanoyl-ACPNADP+ oxidoreductase, EC 1.1.1.100
   7-methyl-3-oxo-octanoyl-ACP + H+ + NADPH <=> 7-methyl-3-hydroxy-octanoyl-ACP + NADP+  (cytosol)
   Genes: HMPREF9334_RS05925 or HMPREF9334_RS10745 or HMPREF9334_RS08260

41. 7-methyl-3-hydroxy-octanoyl-ACP hydro-lyase, EC 4.2.1.59
   7-methyl-3-hydroxy-octanoyl-ACP => 7-methyl-trans-oct-2-enoyl-ACP + H2O  (cytosol)

42. 7-methyl-trans-oct-2-enoyl-ACPNAD+ oxidoreductase (A-specific), EC 1.3.1.9
   7-methyl-trans-oct-2-enoyl-ACP + H+ + NADH => 7-methyl-octanoyl-ACP + NAD+  (cytosol)
   Genes: HMPREF9334_RS03350

43. 7-methyl-octanoyl-ACPmalonyl-[acyl-carrier-protein] C-acyltransferase (decarboxylating), EC 2.3.1.41
   7-methyl-octanoyl-ACP + H+ + Malonyl-[acyl-carrier protein] => 9-methyl-3-oxo-decanoyl-ACP + acyl carrier protein + CO2  (cytosol)
   Genes: HMPREF9334_RS05910 and HMPREF9334_RS05940

44. 9-methyl-3-oxo-decanoyl-ACPNADP+ oxidoreductase, EC 1.1.1.100
   9-methyl-3-oxo-decanoyl-ACP + H+ + NADPH <=> 9-methyl-3-hydroxy-decanoyl-ACP + NADP+  (cytosol)
   Genes: HMPREF9334_RS05925 or HMPREF9334_RS08260 or HMPREF9334_RS10745

45. 9-methyl-3-hydroxy-decanoyl-ACP hydro-lyase, EC 4.2.1.59
   9-methyl-3-hydroxy-decanoyl-ACP => 9-methyl-trans-dec-2-enoyl-ACP + H2O  (cytosol)

46. 9-methyl-trans-dec-2-enoyl-ACPNAD+ oxidoreductase (A-specific), EC 1.3.1.9
   9-methyl-trans-dec-2-enoyl-ACP + H+ + NADH => 9-methyl-decanoyl-ACP + NAD+  (cytosol)
   Genes: HMPREF9334_RS03350

47. 9-methyl-decanoyl-ACPmalonyl-[acyl-carrier-protein] C-acyltransferase (decarboxylating), EC 2.3.1.41
   9-methyl-decanoyl-ACP + H+ + Malonyl-[acyl-carrier protein] => 11-methyl-3-oxo-dodecanoyl-ACP + acyl carrier protein + CO2  (cytosol)
   Genes: HMPREF9334_RS05940 and HMPREF9334_RS05910

48. 11-methyl-3-oxo-dodecanoyl-ACPNADP+ oxidoreductase, EC 1.1.1.100
   11-methyl-3-oxo-dodecanoyl-ACP + H+ + NADPH <=> 11-methyl-3-hydroxy-dodecanoyl-ACP + NADP+  (cytosol)
   Genes: HMPREF9334_RS05925 or HMPREF9334_RS10745 or HMPREF9334_RS08260

49. 11-methyl-3-hydroxy-dodecanoyl-ACP hydro-lyase, EC 4.2.1.59
   11-methyl-3-hydroxy-dodecanoyl-ACP => 11-methyl-trans-dodec-2-enoyl-ACP + H2O  (cytosol)

50. 11-methyl-trans-dodec-2-enoyl-ACPNAD+ oxidoreductase (A-specific), EC 1.3.1.9
   11-methyl-trans-dodec-2-enoyl-ACP + H+ + NADH => 11-methyl-dodecanoyl-ACP + NAD+  (cytosol)
   Genes: HMPREF9334_RS03350

51. 4-methyl-3-oxo-hexanoyl-ACPmalonyl-[acyl-carrier-protein] C-acyltransferase (decarboxylating), EC 2.3.1.41
   2-methylbutanoyl-ACP,2-methylbutyryl-ACP + H+ + Malonyl-[acyl-carrier protein] => 4-methyl-3-oxo-hexanoyl-ACP + acyl carrier protein + CO2  (cytosol)
   Genes: HMPREF9334_RS05940 and HMPREF9334_RS05910

52. 4-methyl-3-oxo-hexanoyl-ACPNADP+ oxidoreductase, EC 1.1.1.100
   4-methyl-3-oxo-hexanoyl-ACP + H+ + NADPH <=> 4-methyl-3-hydroxy-hexanoyl-ACP + NADP+  (cytosol)
   Genes: HMPREF9334_RS05925 or HMPREF9334_RS10745 or HMPREF9334_RS08260

53. 4-methyl-3-hydroxy-hexanoyl-ACP hydro-lyase, EC 4.2.1.59
   4-methyl-3-hydroxy-hexanoyl-ACP => 4-methyl-trans-hex-2-enoyl-ACP + H2O  (cytosol)

54. 4-methyl-trans-hex-2-enoyl-ACPNAD+ oxidoreductase (A-specific), EC 1.3.1.9
   4-methyl-trans-hex-2-enoyl-ACP + H+ + NADH => 4-methyl-hexanoyl-ACP + NAD+  (cytosol)
   Genes: HMPREF9334_RS03350

55. 4-methyl-hexanoyl-ACPmalonyl-[acyl-carrier-protein] C-acyltransferase (decarboxylating), EC 2.3.1.41
   4-methyl-hexanoyl-ACP + H+ + Malonyl-[acyl-carrier protein] => 6-methyl-3-oxo-octanoyl-ACP + acyl carrier protein + CO2  (cytosol)
   Genes: HMPREF9334_RS05910 and HMPREF9334_RS05940

56. 6-methyl-3-oxo-octanoyl-ACPNADP+ oxidoreductase, EC 1.1.1.100
   6-methyl-3-oxo-octanoyl-ACP + H+ + NADPH <=> 6-methyl-3-hydroxy-octanoyl-ACP + NADP+  (cytosol)
   Genes: HMPREF9334_RS05925 or HMPREF9334_RS10745 or HMPREF9334_RS08260

57. 6-methyl-3-hydroxy-octanoyl-ACP hydro-lyase, EC 4.2.1.59
   6-methyl-3-hydroxy-octanoyl-ACP => 6-methyl-trans-oct-2-enoyl-ACP + H2O  (cytosol)

58. 6-methyl-trans-oct-2-enoyl-ACPNAD+ oxidoreductase (A-specific), EC 1.3.1.9
   6-methyl-trans-oct-2-enoyl-ACP + H+ + NADH => 6-methyl-octanoyl-ACP + NAD+  (cytosol)
   Genes: HMPREF9334_RS03350

59. 6-methyl-octanoyl-ACPmalonyl-[acyl-carrier-protein] C-acyltransferase (decarboxylating), EC 2.3.1.41
   6-methyl-octanoyl-ACP + H+ + Malonyl-[acyl-carrier protein] => 8-methyl-3-oxo-decanoyl-ACP + acyl carrier protein + CO2  (cytosol)
   Genes: HMPREF9334_RS05910 and HMPREF9334_RS05940

60. 8-methyl-3-oxo-decanoyl-ACPNADP+ oxidoreductase, EC 1.1.1.100
   8-methyl-3-oxo-decanoyl-ACP + H+ + NADPH <=> 8-methyl-3-hydroxy-decanoyl-ACP + NADP+  (cytosol)
   Genes: HMPREF9334_RS10745 or HMPREF9334_RS08260 or HMPREF9334_RS05925

61. 8-methyl-3-hydroxy-decanoyl-ACP hydro-lyase, EC 4.2.1.59
   8-methyl-3-hydroxy-decanoyl-ACP => 8-methyl-trans-dec-2-enoyl-ACP + H2O  (cytosol)

62. 8-methyl-trans-dec-2-enoyl-ACPNAD+ oxidoreductase (A-specific), EC 1.3.1.9
   8-methyl-trans-dec-2-enoyl-ACP + H+ + NADH => 8-methyl-decanoyl-ACP + NAD+  (cytosol)
   Genes: HMPREF9334_RS03350

63. 8-methyl-decanoyl-ACPmalonyl-[acyl-carrier-protein] C-acyltransferase (decarboxylating), EC 2.3.1.41
   8-methyl-decanoyl-ACP + H+ + Malonyl-[acyl-carrier protein] => 10-methyl-3-oxo-dodecanoyl-ACP + acyl carrier protein + CO2  (cytosol)
   Genes: HMPREF9334_RS05940 and HMPREF9334_RS05910

64. 10-methyl-3-oxo-dodecanoyl-ACPNADP+ oxidoreductase, EC 1.1.1.100
   10-methyl-3-oxo-dodecanoyl-ACP + H+ + NADPH <=> 10-methyl-3-hydroxy-dodecanoyl-ACP + NADP+  (cytosol)
   Genes: HMPREF9334_RS05925 or HMPREF9334_RS08260 or HMPREF9334_RS10745

65. 10-methyl-3-hydroxy-dodecanoyl-ACP hydro-lyase, EC 4.2.1.59
   10-methyl-3-hydroxy-dodecanoyl-ACP => 10-methyl-trans-dodec-2-enoyl-ACP + H2O  (cytosol)

66. 10-methyl-trans-dodec-2-enoyl-ACPNAD+ oxidoreductase (A-specific), EC 1.3.1.9
   10-methyl-trans-dodec-2-enoyl-ACP + H+ + NADH => 10-methyl-dodecanoyl-ACP + NAD+  (cytosol)
   Genes: HMPREF9334_RS03350

67. 4-methyl-pentanoyl-ACPmalonyl-[acyl-carrier-protein] C-acyltransferase (decarboxylating), EC 2.3.1.41
   4-methyl-pentanoyl-ACP + H+ + Malonyl-[acyl-carrier protein] => 6-methyl-3-oxo-heptanoyl-ACP + acyl carrier protein + CO2  (cytosol)
   Genes: HMPREF9334_RS05940 and HMPREF9334_RS05910

68. 6-methyl-3-oxo-heptanoyl-ACPNADP+ oxidoreductase, EC 1.1.1.100
   6-methyl-3-oxo-heptanoyl-ACP + H+ + NADPH <=> 6-methyl-3-hydroxy-heptanoyl-ACP + NADP+  (cytosol)
   Genes: HMPREF9334_RS10745 or HMPREF9334_RS08260 or HMPREF9334_RS05925

69. 3-oxoacyl-[acyl-carrier-protein] synthase (n-C6:0), EC 2.3.1.41
   Butyryl-ACP (n-C4:0ACP) + H+ + Malonyl-[acyl-carrier protein] => 3-Oxohexanoyl-[acyl-carrier protein] + acyl carrier protein + CO2  (cytosol)
   Genes: HMPREF9334_RS05910 and HMPREF9334_RS05940

70. 3-oxoacyl-[acyl-carrier-protein] reductase (n-C6:0), EC 1.1.1.100
   3-Oxohexanoyl-[acyl-carrier protein] + H+ + NADPH <=> (R)-3-Hydroxyhexanoyl-[acyl-carrier protein] + NADP+  (cytosol)
   Genes: HMPREF9334_RS05925 or HMPREF9334_RS10745 or HMPREF9334_RS08260

71. 6-methyl-heptanoyl-ACPmalonyl-[acyl-carrier-protein] C-acyltransferase (decarboxylating), EC 2.3.1.41
   6-methyl-heptanoyl-ACP + H+ + Malonyl-[acyl-carrier protein] => 8-methyl-3-oxo-nonanoyl-ACP + acyl carrier protein + CO2  (cytosol)
   Genes: HMPREF9334_RS05910 and HMPREF9334_RS05940

72. 8-methyl-3-oxo-nonanoyl-ACPNADP+ oxidoreductase, EC 1.1.1.100
   8-methyl-3-oxo-nonanoyl-ACP + H+ + NADPH <=> 8-methyl-3-hydroxy-nonanoyl-ACP + NADP+  (cytosol)
   Genes: HMPREF9334_RS05925 or HMPREF9334_RS08260 or HMPREF9334_RS10745

73. 3-oxoacyl-[acyl-carrier-protein] synthase (n-C8:0), EC 2.3.1.41
   H+ + Hexanoyl-ACP (n-C6:0ACP) + Malonyl-[acyl-carrier protein] => 3-Oxooctanoyl-[acyl-carrier protein] + acyl carrier protein + CO2  (cytosol)
   Genes: HMPREF9334_RS05910 and HMPREF9334_RS05940

74. 3-oxoacyl-[acyl-carrier-protein] reductase (n-C8:0), EC 1.1.1.100
   3-Oxooctanoyl-[acyl-carrier protein] + H+ + NADPH <=> (R)-3-Hydroxyoctanoyl-[acyl-carrier protein] + NADP+  (cytosol)
   Genes: HMPREF9334_RS08260 or HMPREF9334_RS10745 or HMPREF9334_RS05925

75. 8-methyl-nonanoyl-ACPmalonyl-[acyl-carrier-protein] C-acyltransferase (decarboxylating), EC 2.3.1.41
   8-methyl-nonanoyl-ACP + H+ + Malonyl-[acyl-carrier protein] => 10-methyl-3-oxo-undecanoyl-ACP + acyl carrier protein + CO2  (cytosol)
   Genes: HMPREF9334_RS05940 and HMPREF9334_RS05910

76. 10-methyl-3-oxo-undecanoyl-ACPNADP+ oxidoreductase, EC 1.1.1.100
   10-methyl-3-oxo-undecanoyl-ACP + H+ + NADPH <=> 10-methyl-3-hydroxy-undecanoyl-ACP + NADP+  (cytosol)
   Genes: HMPREF9334_RS05925 or HMPREF9334_RS10745 or HMPREF9334_RS08260

77. beta-ketoacyl-ACP synthase, EC 2.3.1.41
   Acetyl-ACP + H+ + Malonyl-[acyl-carrier protein] => acyl carrier protein + Acetoacetyl-ACP + CO2  (cytosol)
   Genes: HMPREF9334_RS05940 and HMPREF9334_RS05910

78. 3-oxoacyl-[acyl-carrier-protein] reductase (n-C4:0), EC 1.1.1.100
   Acetoacetyl-ACP + H+ + NADPH <=> (3R)-3-Hydroxyacyl-[acyl-carrier protein] + NADP+  (cytosol)
   Genes: HMPREF9334_RS10745 or HMPREF9334_RS08260 or HMPREF9334_RS05925

79. 10-methyl-trans-undec-2-enoyl-ACPNAD+ oxidoreductase (A-specific), EC 1.3.1.9
   10-methyl-trans-undec-2-enoyl-ACP + H+ + NADH => 10-methyl-undecanoyl-ACP + NAD+  (cytosol)
   Genes: HMPREF9334_RS03350

80. enoyl-[acyl-carrier-protein] reductase (NADH) (n-C12:0), EC 1.3.1.9
   H+ + NADH + trans-Dodec-2-enoyl-[acyl-carrier protein] => Dodecanoyl-ACP (n-C12:0ACP) + NAD+  (cytosol)
   Genes: HMPREF9334_RS03350

81. 12-methyl-trans-tridec-2-enoyl-ACPNAD+ oxidoreductase (A-specific), EC 1.3.1.9
   12-methyl-trans-tridec-2-enoyl-ACP + H+ + NADH => 12-methyl-tridecanoyl-ACP + NAD+  (cytosol)
   Genes: HMPREF9334_RS03350

82. enoyl-[acyl-carrier-protein] reductase (NADH) (n-C14:0), EC 1.3.1.9
   H+ + NADH + trans-Tetradec-2-enoyl-[acyl-carrier protein] => Myristoyl-ACP (n-C14:0ACP) + NAD+  (cytosol)
   Genes: HMPREF9334_RS03350

83. 14-methyl-trans-pentadec-2-enoyl-ACPNAD+ oxidoreductase (A-specific), EC 1.3.1.9
   14-methyl-trans-pentadec-2-enoyl-ACP + H+ + NADH => 14-methyl-pentadecanoyl-ACP + NAD+  (cytosol)
   Genes: HMPREF9334_RS03350

84. enoyl-[acyl-carrier-protein] reductase (NADH) (n-C16:0), EC 1.3.1.9
   H+ + NADH + trans-Hexadec-2-enoyl-[acyl-carrier protein] => NAD+ + Palmitoyl-ACP (n-C16:0ACP)  (cytosol)
   Genes: HMPREF9334_RS03350

85. enoyl-[acyl-carrier-protein] reductase (NADH) (n-C18:0), EC 1.3.1.9
   H+ + NADH + trans-octadec-2-enoyl-[acyl-carrier protein] => NAD+ + Octadecanoyl-ACP (n-C18:0ACP)  (cytosol)
   Genes: HMPREF9334_RS03350

86. enoyl-[acyl-carrier-protein] reductase (NADH) (n-C4:0), EC 1.3.1.9
   But-2-enoyl-[acyl-carrier protein] + H+ + NADH => Butyryl-ACP (n-C4:0ACP) + NAD+  (cytosol)
   Genes: HMPREF9334_RS03350

87. 4-methyl-trans-pent-2-enoyl-ACPNAD+ oxidoreductase (A-specific), EC 1.3.1.9
   4-methyl-trans-pent-2-enoyl-ACP + H+ + NADH => 4-methyl-pentanoyl-ACP + NAD+  (cytosol)
   Genes: HMPREF9334_RS03350

88. enoyl-[acyl-carrier-protein] reductase (NADH) (n-C6:0), EC 1.3.1.9
   H+ + NADH + trans-Hex-2-enoyl-[acyl-carrier protein] => Hexanoyl-ACP (n-C6:0ACP) + NAD+  (cytosol)
   Genes: HMPREF9334_RS03350

89. 6-methyl-trans-hept-2-enoyl-ACPNAD+ oxidoreductase (A-specific), EC 1.3.1.9
   6-methyl-trans-hept-2-enoyl-ACP + H+ + NADH => 6-methyl-heptanoyl-ACP + NAD+  (cytosol)
   Genes: HMPREF9334_RS03350

90. enoyl-[acyl-carrier-protein] reductase (NADH) (n-C8:0), EC 1.3.1.9
   H+ + NADH + trans-Oct-2-enoyl-[acyl-carrier protein] => NAD+ + Octanoyl-ACP (n-C8:0ACP)  (cytosol)
   Genes: HMPREF9334_RS03350

91. 8-methyl-trans-non-2-enoyl-ACPNAD+ oxidoreductase (A-specific), EC 1.3.1.9
   8-methyl-trans-non-2-enoyl-ACP + H+ + NADH => 8-methyl-nonanoyl-ACP + NAD+  (cytosol)
   Genes: HMPREF9334_RS03350

92. 3-hydroxyacyl-CoA dehydratase (3-hydroxybutanoyl-CoA), EC 4.2.1.17
   (S)-3-hydroxybutanoyl-CoA(4-) <=> crotonoyl-CoA(4-) + H2O  (cytosol)
   Genes: HMPREF9334_RS09215

93. 3-hydroxyacyl-CoA dehydratase (3-hydroxyisobutyryl-CoA), EC 4.2.1.17
   2-Methylprop-2-enoyl-CoA + H2O => (S)-3-Hydroxyisobutyryl-CoA  (cytosol)
   Genes: HMPREF9334_RS09215

94. 3-hydroxyacyl-CoA dehydratase (3-hydroxyoctanoyl-CoA), EC 4.2.1.17
   (S)-3-Hydroxyoctanoyl-CoA <=> H2O + trans-Oct-2-enoyl-CoA  (cytosol)
   Genes: HMPREF9334_RS09215

95. 3-hydroxyacyl-CoA dehydratase (3-hydroxydecanoyl-CoA), EC 4.2.1.17
   (S)-3-Hydroxydecanoyl-CoA <=> trans-Dec-2-enoyl-CoA + H2O  (cytosol)
   Genes: HMPREF9334_RS09215

96. 3-hydroxyacyl-CoA dehydratase (3-hydroxydodecanoyl-CoA), EC 4.2.1.17
   (S)-3-Hydroxydodecanoyl-CoA <=> trans-Dodec-2-enoyl-CoA + H2O  (cytosol)
   Genes: HMPREF9334_RS09215

97. 3-hydroxyacyl-CoA dehydratase (3-hydroxytetradecanoyl-CoA), EC 4.2.1.17
   (S)-3-Hydroxytetradecanoyl-CoA <=> H2O + trans-Tetradec-2-enoyl-CoA  (cytosol)
   Genes: HMPREF9334_RS09215

98. 3-hydroxyacyl-CoA dehydratase (3-hydroxyhexadecanoyl-CoA), EC 4.2.1.17
   (S)-3-Hydroxyhexadecanoyl-CoA <=> H2O + trans-Hexadec-2-enoyl-CoA  (cytosol)
   Genes: HMPREF9334_RS09215

99. 2-Methylprop-2-enoyl-CoA (2-Methylbut-2-enoyl-CoA), EC 4.2.1.17
   2-methylcrotonoyl-CoA(4-) + H2O <=> (2S,3S)-3-hydroxy-2-methylbutanoyl-CoA(4-)  (cytosol)
   Genes: HMPREF9334_RS09215

100. Fatty-Acid- Coenzyme A Ligase (Tetradecanoate), EC 6.2.1.3
   ATP + CoA + tetradecanoate (n-C14:0) => AMP + Diphosphate + Tetradecanoyl-CoA (n-C14:0CoA)  (cytosol)
   Genes: HMPREF9334_RS08235

101. C160 Fatty Acid Activation, EC 6.2.1.3
   ATP + CoA + Hexadecanoate (n-C16:0) => AMP + Palmitoyl-CoA (n-C16:0CoA) + Diphosphate  (cytosol)
   Genes: HMPREF9334_RS08235

102. Fatty-Acid- Coenzyme A Ligase (Hexadecenoate)
   ATP + CoA + Hexadecenoate (n-C16:1) <=> AMP + Hexadecenoyl-CoA (n-C16:1CoA) + Diphosphate  (cytosol)
   Genes: HMPREF9334_RS08235

103. C180 Fatty Acid Activation, EC 6.2.1.3
   ATP + CoA + octadecanoate (n-C18:0) => AMP + Diphosphate + Stearoyl-CoA (n-C18:0CoA)  (cytosol)
   Genes: HMPREF9334_RS08235

104. C181 Fatty Acid Activation, EC 6.2.1.3
   ATP + CoA + octadecenoate (n-C18:1) => AMP + Octadecenoyl-CoA (n-C18:1CoA) + Diphosphate  (cytosol)
   Genes: HMPREF9334_RS08235

105. fatty-acid--CoA ligase (ANTEISO15), EC 6.2.1.3
   ATP + CoA + Fatty acid (Anteiso-C15:0) <=> fa4coa,Anteiso-C15:0 CoA Anteisopentadecanoyl-CoA + AMP + Diphosphate  (cytosol)
   Genes: HMPREF9334_RS08235

106. fatty-acid--CoA ligase (ANTEISO17), EC 6.2.1.3
   ATP + CoA + Fatty acid (Anteiso-C17:0) <=> fa12coa,Anteiso-C17:0 CoA Anteisoheptadecanoyl-CoA + AMP + Diphosphate  (cytosol)
   Genes: HMPREF9334_RS08235

107. fatty-acid--CoA ligase (ISO14), EC 6.2.1.3
   ATP + CoA + Fatty acid (Iso-C14:0) <=> AMP + fa1coa,Iso-C14:0 CoA Isotetradecanoyl-CoA + Diphosphate  (cytosol)
   Genes: HMPREF9334_RS08235

108. fatty-acid--CoA ligase (ISO15), EC 6.2.1.3
   ATP + CoA + Fatty acid (Iso-C15:0) <=> AMP + fa3coa,Iso-C15:0 CoA Isopentadecanoyl-CoA + Diphosphate  (cytosol)
   Genes: HMPREF9334_RS08235

109. fatty-acid--CoA ligase (ISO16), EC 6.2.1.3
   ATP + CoA + Fatty acid (iso-C16:0) <=> AMP + fa6coa,Iso-C16:0 CoA Isohexadecanoyl-CoA + Diphosphate  (cytosol)
   Genes: HMPREF9334_RS08235

110. fatty-acid--CoA ligase (ISO17), EC 6.2.1.3
   ATP + CoA + Fatty acid (Iso-C17:0) <=> AMP + fa11coa, Iso-C17:0 CoA Isoheptadecanoyl-CoA + Diphosphate  (cytosol)
   Genes: HMPREF9334_RS08235

Subsystem: Fatty acid synthesis